Organism: Populus trichocarpa
Source: MapMan bin assignment (PLAZA 5.0)

Genes assigned to this bin (1):
- LOC7490197 (uncharacterized LOC7490197)

MapMan bin: RNA processing > RNA modification > tRNA methylation > tRNA cytidine-methyltransferase (TRM4)
Identifier: 16.5.7.9
Parent bin: RNA processing > RNA modification > tRNA methylation
